Organism: Acer truncatum
Source: MapMan bin assignment (PLAZA 5.0)

Phospho-base N-methyltransferase (1):
Atru.chr9.1739

Phosphotidyl-base N-methyltransferase (1):
Atru.chr10.2413

CTP:phosphorylcholine cytidylyltransferase (5):
Atru.chr10.397, Atru.chr5.2260, Atru.chr7.2407, Atru.chr8.1004, Atru.chr8.791

Aminoalcohol phosphotransferase (2):
Atru.chr11.1449, Atru.chr11.1479

Choline homeostasis (8):
Atru.chr1.3661, Atru.chr1.3662_Atru.chr1.3664, Atru.chr1.3663, Atru.chr1.3665, Atru.chr12.1250, Atru.chr13.1998, Atru.chr7.1042, Atru.chr7.1548

Acyl-CoA:lysophosphatidylcholine acyltransferase (1):
Atru.chr9.1544

Cholinephosphotransferase (1):
Atru.chr1.2949

MapMan bin: Lipid metabolism > glycerolipid biosynthesis > phosphatidylcholine
Identifier: 5.2.5
Parent bin: Lipid metabolism > glycerolipid biosynthesis
Child terms with annotated genes: Lipid metabolism > glycerolipid biosynthesis > phosphatidylcholine > phospho-base N-methyltransferase (1); Lipid metabolism > glycerolipid biosynthesis > phosphatidylcholine > phosphotidyl-base N-methyltransferase (1); Lipid metabolism > glycerolipid biosynthesis > phosphatidylcholine > CTP:phosphorylcholine cytidylyltransferase (5); Lipid metabolism > glycerolipid biosynthesis > phosphatidylcholine > aminoalcohol phosphotransferase (2); Lipid metabolism > glycerolipid biosynthesis > phosphatidylcholine > choline homeostasis (8); Lipid metabolism > glycerolipid biosynthesis > phosphatidylcholine > acyl-CoA:lysophosphatidylcholine acyltransferase (1); Lipid metabolism > glycerolipid biosynthesis > phosphatidylcholine > phosphatidylcholine:diacylglycerol cholinephosphotransferase (PDCT) (1)
